Organism: Anopheles darlingi. Proteins placed by automatic annotation (unreviewed entries).

Member: sulfate adenylyltransferase (EC 2.7.7.4). Genes: ADAC009249 (W5J5A6)
  sulfate + ATP + H(+) = adenosine 5'-phosphosulfate + diphosphate [RHEA:18133]

Pathway: sulfate assimilation (sulfur metabolism) in Anopheles darlingi.
